# Aminoacyl-tRNA biosynthesis - Shinella sumterensis
KEGG pathway ssum00970
Organism: Shinella sumterensis (Prokaryotes > Bacteria > Alphaproteobacteria > Shinella)
Genes are placed on KEGG's reference pathway by orthology. The organism may not use every step.
Class: Genetic Information Processing > Translation

Reactions
- L-Tyrosine => L-Tyrosyl-tRNA(Tyr). ATP + L-Tyrosine + tRNA(Tyr) <=> AMP + Diphosphate + L-Tyrosyl-tRNA(Tyr) (R02918, EC 6.1.1.1). Catalysed by tyrosyl-tRNA synthetase: tyrS (Q9314_00200).
- L-Alanine => L-Alanyl-tRNA. ATP + L-Alanine + tRNA(Ala) <=> AMP + Diphosphate + L-Alanyl-tRNA (R03038, EC 6.1.1.7). Catalysed by alanyl-tRNA synthetase: alaS (Q9314_18815).
- L-Arginine => L-Arginyl-tRNA(Arg). ATP + L-Arginine + tRNA(Arg) <=> AMP + Diphosphate + L-Arginyl-tRNA(Arg) (R03646, EC 6.1.1.19). Catalysed by arginyl-tRNA synthetase: argS (Q9314_02150).
- L-Asparaginyl-tRNA(Asn) => L-Aspartyl-tRNA(Asn). L-Asparaginyl-tRNA(Asn) + L-Glutamate + Orthophosphate + ADP <=> L-Aspartyl-tRNA(Asn) + L-Glutamine + ATP + H2O (R04212, EC 6.3.5.6). Catalysed by aspartyl-tRNA(Asn)/glutamyl-tRNA(Gln) amidotransferase subunit A: Q9314_02550, gatA (Q9314_03445), Q9314_21555, Q9314_26025, Q9314_26495; aspartyl-tRNA(Asn)/glutamyl-tRNA(Gln) amidotransferase subunit B: gatB (Q9314_03405); aspartyl-tRNA(Asn)/glutamyl-tRNA(Gln) amidotransferase subunit C: gatC (Q9314_03455).
- L-Cysteine => L-Cysteinyl-tRNA(Cys). ATP + L-Cysteine + tRNA(Cys) <=> AMP + Diphosphate + L-Cysteinyl-tRNA(Cys) (R03650, EC 6.1.1.16). Catalysed by cysteinyl-tRNA synthetase: cysS (Q9314_04595).
- Glutaminyl-tRNA => L-Glutamyl-tRNA(Gln). Glutaminyl-tRNA + L-Glutamate + Orthophosphate + ADP <=> L-Glutamyl-tRNA(Gln) + L-Glutamine + ATP + H2O (R03905, EC 6.3.5.7). Catalysed by aspartyl-tRNA(Asn)/glutamyl-tRNA(Gln) amidotransferase subunit A: Q9314_02550, gatA, Q9314_21555, Q9314_26025, Q9314_26495; aspartyl-tRNA(Asn)/glutamyl-tRNA(Gln) amidotransferase subunit B: gatB; aspartyl-tRNA(Asn)/glutamyl-tRNA(Gln) amidotransferase subunit C: gatC.
- Glycine => Glycyl-tRNA(Gly). ATP + Glycine + tRNA(Gly) <=> AMP + Diphosphate + Glycyl-tRNA(Gly) (R03654, EC 6.1.1.14). Catalysed by glycyl-tRNA synthetase alpha chain: Q9314_06655; glycyl-tRNA synthetase beta chain: glyS (Q9314_14200).
- L-Histidine => L-Histidyl-tRNA(His). ATP + L-Histidine + tRNA(His) <=> AMP + Diphosphate + L-Histidyl-tRNA(His) (R03655, EC 6.1.1.21). Catalysed by histidyl-tRNA synthetase: hisS (Q9314_06960).
- L-Isoleucine => L-Isoleucyl-tRNA(Ile). ATP + L-Isoleucine + tRNA(Ile) <=> AMP + Diphosphate + L-Isoleucyl-tRNA(Ile) (R03656, EC 6.1.1.5). Catalysed by isoleucyl-tRNA synthetase: ileS (Q9314_06900).
- L-Leucine => L-Leucyl-tRNA. ATP + L-Leucine + tRNA(Leu) <=> AMP + Diphosphate + L-Leucyl-tRNA (R03657, EC 6.1.1.4). Catalysed by leucyl-tRNA synthetase: leuS (Q9314_10655).
- L-Lysine => L-Lysyl-tRNA. ATP + L-Lysine + tRNA(Lys) <=> AMP + Diphosphate + L-Lysyl-tRNA (R03658, EC 6.1.1.6). Catalysed by lysyl-tRNA synthetase, class II: lysS (Q9314_14275).
- L-Methionine => L-Methionyl-tRNA. ATP + L-Methionine + tRNA(Met) <=> AMP + Diphosphate + L-Methionyl-tRNA (R03659, EC 6.1.1.10). Catalysed by methionyl-tRNA synthetase: metG (Q9314_01050).
- L-Methionyl-tRNA + 10-Formyltetrahydrofolate <=> Tetrahydrofolate + N-Formylmethionyl-tRNA (R03940, EC 2.1.2.9). Catalysed by methionyl-tRNA formyltransferase: fmt (Q9314_09130).
- L-Phenylalanine => L-Phenylalanyl-tRNA(Phe). ATP + L-Phenylalanine + tRNA(Phe) <=> AMP + Diphosphate + L-Phenylalanyl-tRNA(Phe) (R03660, EC 6.1.1.20). Catalysed by phenylalanyl-tRNA synthetase alpha chain: pheS (Q9314_08965); phenylalanyl-tRNA synthetase beta chain: pheT (Q9314_08970).
- L-Proline => L-Prolyl-tRNA(Pro). ATP + L-Proline + tRNA(Pro) <=> AMP + Diphosphate + L-Prolyl-tRNA(Pro) (R03661, EC 6.1.1.15). Catalysed by prolyl-tRNA synthetase: Q9314_03600.
- L-Serine => L-Seryl-tRNA(Ser). ATP + L-Serine + tRNA(Ser) <=> AMP + Diphosphate + L-Seryl-tRNA(Ser) (R03662, EC 6.1.1.11). Catalysed by seryl-tRNA synthetase: serS (Q9314_02105).
- L-Threonine => L-Threonyl-tRNA(Thr). ATP + L-Threonine + tRNA(Thr) <=> AMP + Diphosphate + L-Threonyl-tRNA(Thr) (R03663, EC 6.1.1.3). Catalysed by threonyl-tRNA synthetase: thrS (Q9314_00420).
- L-Tryptophan => L-Tryptophanyl-tRNA(Trp). ATP + L-Tryptophan + tRNA(Trp) <=> AMP + Diphosphate + L-Tryptophanyl-tRNA(Trp) (R03664, EC 6.1.1.2). Catalysed by tryptophanyl-tRNA synthetase: trpS (Q9314_09245).
- L-Valine => L-Valyl-tRNA(Val). ATP + L-Valine + tRNA(Val) <=> AMP + Diphosphate + L-Valyl-tRNA(Val) (R03665, EC 6.1.1.9). Catalysed by valyl-tRNA synthetase: Q9314_00845.
- L-Aspartate => L-Aspartyl-tRNA(Asp). tRNA(Asp) + L-Aspartate + ATP <=> L-Aspartyl-tRNA(Asp) + Diphosphate + AMP (R05577, EC 6.1.1.12). Catalysed by aspartyl-tRNA synthetase: aspS (Q9314_04235).
- L-Glutamate => L-Glutamyl-tRNA(Glu). tRNA(Glu) + L-Glutamate + ATP <=> L-Glutamyl-tRNA(Glu) + Diphosphate + AMP (R05578, EC 6.1.1.17). Catalysed by glutamyl-tRNA synthetase: gltX (Q9314_14280).
- L-Serine => L-Seryl-tRNA(Sec). ATP + L-Serine + tRNA(Sec) <=> AMP + Diphosphate + L-Seryl-tRNA(Sec) (R08218, EC 6.1.1.11). Catalysed by seryl-tRNA synthetase: serS.

Other genes on the map
- Q9314_07315: tRNA-Ala [K14218]
- Q9314_07950: tRNA-Ala [K14218]
- Q9314_10240: tRNA-Ala [K14218]
- Q9314_13615: tRNA-Ala [K14218]
- Q9314_01175: tRNA-Arg [K14219]
- Q9314_08765: tRNA-Arg [K14219]
- Q9314_13330: tRNA-Arg [K14219]
- Q9314_15795: tRNA-Arg [K14219]
- Q9314_00795: tRNA-Asn [K14220]
- Q9314_03710: tRNA-Asp [K14221]
- Q9314_03715: tRNA-Asp [K14221]
- Q9314_00815: tRNA-Cys [K14222]
- Q9314_06245: tRNA-Gln [K14223]
- Q9314_07125: tRNA-Gln [K14223]
- Q9314_01110: tRNA-Glu [K14224]
- Q9314_01115: tRNA-Glu [K14224]
- Q9314_01120: tRNA-Glu [K14224]
- Q9314_03265: tRNA-Gly [K14225]
- Q9314_08590: tRNA-Gly [K14225]
- Q9314_12380: tRNA-Gly [K14225]
- Q9314_07440: tRNA-His [K14226]
- Q9314_07320: tRNA-Ile [K14227]
- Q9314_10245: tRNA-Ile [K14227]
- Q9314_13610: tRNA-Ile [K14227]
- Q9314_00880: tRNA-Leu [K14228]
- Q9314_02025: tRNA-Leu [K14228]
- Q9314_02175: tRNA-Leu [K14228]
- Q9314_09840: tRNA-Leu [K14228]
- Q9314_12955: tRNA-Leu [K14228]
- Q9314_00700: tRNA-Lys [K14229]
- Q9314_17870: tRNA-Lys [K14229]
- Q9314_07300: tRNA-Met [K14230]
- Q9314_10225: tRNA-Met [K14230]
- Q9314_13630: tRNA-Met [K14230]
- Q9314_15195: tRNA-Met [K14230]
- Q9314_16845: tRNA-Ile [K14230]
- Q9314_08255: tRNA-Phe [K14231]
- Q9314_01085: tRNA-Pro [K14232]
- Q9314_04080: tRNA-Pro [K14232]
- Q9314_06100: tRNA-Pro [K14232]
- Q9314_01195: tRNA-Ser [K14233]
- Q9314_04840: tRNA-Ser [K14233]
- Q9314_09920: tRNA-Ser [K14233]
- Q9314_10870: tRNA-Ser [K14233]
- Q9314_03290: tRNA-Thr [K14234]
- Q9314_08305: tRNA-Thr [K14234]
- Q9314_08680: tRNA-Thr [K14234]
- Q9314_02515: tRNA-Trp [K14235]
- Q9314_03270: tRNA-Tyr [K14236]
- Q9314_03720: tRNA-Val [K14237]
- Q9314_14665: tRNA-Val [K14237]
